Organism: Homo sapiens

Predicted complexes listed under this subunit:
1. SOFU1, ACSL6 [hu.MAP3]

Subunit: LLCFC1